Organism: Quercus lobata
Source: MapMan bin assignment (PLAZA 5.0)

Genes assigned to this bin (1):
- QL93p0311_0014

MapMan bin: Photosynthesis > photophosphorylation > cytochrome b6/f complex > apocytochrome f component PetA
Identifier: 1.1.2.1
Parent bin: Photosynthesis > photophosphorylation > cytochrome b6/f complex
